# Circadian rhythm - plant - Rhododendron vialii
KEGG pathway rvl04712
Organism: Rhododendron vialii (Eukaryotes > Plants > Eudicots > Heath family)
Projected from a reference pathway through KEGG orthologs, so not all of it need apply to this organism.
Class: Organismal Systems > Environmental adaptation

The circadian system is an endogenous rhythm with the period of about 24 hours to provide temporal organization of biological activity. In Arabidopsis the circadian oscillator at the core of this system is composed of the interlocked feedback loop formed by the major transcriptional factors CCA1 (circadian clock associated), LHY (late elongated hypocotyl) and TOC1 (timing of cab), a pseudo response regulator (PRR). The morning-expressed CCA1/LHY Myb transcription factors suppress TOC1 expression by binding to its promoter. Moreover, CCA1/LHY activates the expression of PRR7/9 in the morning and then PRR7/9 repress the transcription of CCA1/LHY during the rest of the day. By contrast, the evening-expressed TOC1 activates the expression of CCA1/LHY.

Interactions and regulation (reference wiring, genes placed by orthology):
- Key: -> activation, -| inhibition, => induced expression, =| repressed expression, --- binding, -+- dissociation, ..> indirect effect, -/- lost interaction, ... state change.
- the complex of 131321916 [PHYB] + 131308746 [PIF3]/131326497 [PIF3] => 131307777 [LHY]
- 131307777 [LHY] =| 131310767 [TOC1]; 131300579 [TCP21]
- 131310767 [TOC1] -| 131300579 [TCP21]
- 131310767 [TOC1] =| 131306538 [GI]
- 131308746 [PIF3]/131326497 [PIF3] --- 131321916 [PHYB]
- 131307456 [ELF3]/131309886 [ELF3]/131333993 [ELF3] -| 131321916 [PHYB]
- 131321916 [PHYB] ... 131321916 [PHYB]
- 131300511 [PRR7] =| 131307777 [LHY]
- 131300486 [PRR5]/131307753 [PRR5]/131319874 [PRR5] =| 131307777 [LHY]
- 131306454 [PHYA] ... 131306454 [PHYA]
- 131308746 [PIF3]/131326497 [PIF3] --- 131306454 [PHYA]
- 131328901 [CRY1]/131332161 [CRY1]/131315510 [CRY2] -| the complex of 131315226 [RFWD2]/131319572 [RFWD2]/131323003 [RFWD2] + 131307456 [ELF3]/131309886 [ELF3]/131333993 [ELF3]; the complex of 131315226 [RFWD2]/131319572 [RFWD2]/131323003 [RFWD2] + 131313455 [SPA1_2]/131328839 [SPA3_4]
- the complex of 131315226 [RFWD2]/131319572 [RFWD2]/131323003 [RFWD2] + 131313455 [SPA1_2]/131328839 [SPA3_4] -| 131318174 [HY5] (ubiquitination)
- the complex of 131315226 [RFWD2]/131319572 [RFWD2]/131323003 [RFWD2] + 131307456 [ELF3]/131309886 [ELF3]/131333993 [ELF3] -| 131306538 [GI] (ubiquitination)
- 131306538 [GI] -> the complex of 131300448 [FKF1] + 131306538 [GI]; the complex of 131318251 [ZTL] + 131306538 [GI]
- 131306538 [GI] => 131336012 [CO]
- the complex of 131318251 [ZTL] + 131306538 [GI] -| 131310767 [TOC1] (ubiquitination)
- 131336012 [CO] => 131301069 [FT]/131301070 [FT]/131326477 [FT]
- 131335624 [PAP1] => 131298431 [CHS] group (131298431 [CHS], 131300368 [CHS], 131300396 [CHS], 131300881 [CHS], 131300885 [CHS], 131300886 [CHS], 131306416 [CHS], 131318026 [CHS], 131328733 [CHS])

Genes:
- 131321916: phytochrome B [K12121]
- 131306454: phytochrome A isoform X1 [K12120]
- 131308746: transcription factor PIF3-like [K12126]
- 131326497: transcription factor PIF3-like isoform X1 [K12126]
- 131307456: ELF3-like protein 2 [K12125]
- 131309886: protein EARLY FLOWERING 3-like [K12125]
- 131333993: protein EARLY FLOWERING 3-like [K12125]
- 131300511: two-component response regulator-like PRR73 [K12129]
- 131300486: two-component response regulator-like APRR5 isoform X1 [K12130]
- 131307753: two-component response regulator-like PRR95 isoform X1 [K12130]
- 131319874: two-component response regulator-like APRR9 [K12130]
- 131307777: protein LATE ELONGATED HYPOCOTYL isoform X1 [K12133]
- 131304723: casein kinase II subunit alpha-2-like [K03097; EC 2.7.11.1]
- 131331319: casein kinase II subunit alpha-2 [K03097; EC 2.7.11.1]
- 131336252: casein kinase II subunit alpha-like [K03097; EC 2.7.11.1]
- 131308145: putative casein kinase II subunit beta-4 isoform X1 [K03115]
- 131332107: casein kinase II subunit beta-3-like isoform X1 [K03115]
- 131333146: putative casein kinase II subunit beta-4 [K03115]
- 131300579: transcription factor TCP7-like [K16221]
- 131310767: two-component response regulator-like APRR1 [K12127]
- 131318251: adagio protein 1-like [K12115]
- 131306538: protein GIGANTEA [K12124]
- 131335624: transcription factor MYB1-like [K16166]
- 131298431: LOW QUALITY PROTEIN: chalcone synthase [K00660; EC 2.3.1.74]
- 131300368: chalcone synthase 1-like [K00660; EC 2.3.1.74]
- 131300396: chalcone synthase 1 [K00660; EC 2.3.1.74]
- 131300881: chalcone synthase 1-like [K00660; EC 2.3.1.74]
- 131300885: chalcone synthase 1-like [K00660; EC 2.3.1.74]
- 131300886: chalcone synthase 1-like [K00660; EC 2.3.1.74]
- 131306416: chalcone synthase-like [K00660; EC 2.3.1.74]
- 131318026: chalcone synthase [K00660; EC 2.3.1.74]
- 131328733: 2-pyrone synthase-like [K00660; EC 2.3.1.74]
- 131328901: cryptochrome-1 isoform X1 [K12118]
- 131332161: cryptochrome-1-like isoform X1 [K12118]
- 131315510: cryptochrome-1 isoform X1 [K12119]
- 131315226: E3 ubiquitin-protein ligase COP1-like isoform X1 [K10143; EC 2.3.2.27]
- 131319572: WD repeat-containing protein RUP2 [K10143; EC 2.3.2.27]
- 131323003: E3 ubiquitin-protein ligase COP1 isoform X1 [K10143; EC 2.3.2.27]
- 131300448: adagio protein 3 [K12116]
- 131336012: zinc finger protein CONSTANS-LIKE 2-like [K12135]
- 131301069: protein HEADING DATE 3A-like [K16223]
- 131301070: protein HEADING DATE 3A-like [K16223]
- 131326477: protein HEADING DATE 3A-like [K16223]
- 131313455: protein SPA1-RELATED 2 [K16240]
- 131328839: protein SPA1-RELATED 3-like isoform X1 [K26557]
- 131318174: transcription factor HY5 [K16241]
